# Vancomycin resistance - Candidatus Nanopelagicus hibericus
KEGG pathway nhi01502
Organism: Candidatus Nanopelagicus hibericus (Prokaryotes > Bacteria > Actinomycetota > Nanopelagicus)
Genes are placed on KEGG's reference pathway by orthology. The organism may not use every step.
Only part of this genome's gene assignments is listed here.
Class: Human Diseases > Drug resistance: antimicrobial

Vancomycin (VCM) is a glycopeptide antibiotic agent that inhibits the synthesis of peptidolgycan in the production of bacterial cell walls. It is active in most Gram-positive bacteria and acts by binding to the D-Ala-D-Ala C-terminus of pentapeptide, thus blocking the addition of subunits to the peptidoglycan backbone. The resistance to VCM was first described among enterococci in the late 1980s in Europe. Subsequently, vancomycin-resistant enteococci (VRE) have been observed in many countries. The genes encoding resistance are carried on plasmids that can tranfer themselves from cell to cell and on tranponsons that can jump from plamids to the chromosome. Up to now, at least six resistance operon types are characterized, namely VanA, VanB, VanC, VanD, VanE and VanG. The VanA and VanB operons are detected on plasmids or in the chromosome, whereas the rest are found in the chromosome. In addition, Streptomyces, which is non-pathogenic, non-glycopeptide-producing actinomycete, also shows high-level resistance to VCM. In Streptomyces, novel genes (vanK and vanJ) are characterized with no counterparts found in the resistance clusters of pathogenic bacteria. The expression of vancomycin resistance pathway is induced by the VanS-VanR two component system, and D-Ala-D-Lac or D-Ala-D-Ser dipsipeptides are formed in place of D-Ala-D-Ala dipeptide. Thus, VCM cannot bind to pentadepsipeptide[D-Lac] or pentadepsipeptide[D-Ser]. The D-Ala-D-Lac variation shows high levels of resistance to VCM, especially in VanA type, wheras the D-Ala-D-Ser variation shows low levels of resistance. The modified pepidoglycan can interact with cross-linking enzymes (PBPs), thus cell wall is successfully formed.

Genes
* B1s21160_03700: phospho-N-acetylmuramoyl-pentapeptide-transferase [K01000; EC 2.7.8.13]
* B1s21160_03705: UDP-N-acetylmuramoyl-tripeptide--D-alanyl-D-alanine ligase [K01929; EC 6.3.2.10]
